Organism: Pectinatus frisingensis MB139, genome GCF_014076555.1 (Negativicutes); 7 of 8 orthologous groups of one pathway present.

- UbiE, Ubiquinone/menaquinone biosynthesis C-methylase UbiE/MenG (COG2226): F8M42_RS03925 (WP_182188059.1, 463 aa), F8M42_RS10845 (WP_182186663.1, 206 aa), F8M42_RS13245 (WP_229711365.1, 200 aa)
- BioW, Pimeloyl-CoA synthetase (COG1424; EC 6.2.1.14): F8M42_RS06495 (WP_182188520.1, 635 aa)
  heptanedioate + ATP + CoA = 6-carboxyhexanoyl-CoA + AMP + diphosphate
- BioF, 7-keto-8-aminopelargonate synthetase (COG0156; EC 2.3.1.47): F8M42_RS06495 (WP_182188520.1, 635 aa), F8M42_RS11565 (WP_182186805.1, 419 aa)
  6-carboxyhexanoyl-[ACP] + L-alanine + H(+) = (8S)-8-amino-7-oxononanoate + holo-[ACP] + CO2
- BioA, Adenosylmethionine-8-amino-7-oxononanoate aminotransferase (COG0161; EC 2.6.1.62): F8M42_RS01135 (WP_182187593.1, 447 aa)
  (8S)-8-amino-7-oxononanoate + S-adenosyl-L-methionine = S-adenosyl-4-methylsulfanyl-2-oxobutanoate + (7R,8S)-7,8-diammoniononanoate
- BioD, Dethiobiotin synthetase (COG0132; EC 6.3.3.3): F8M42_RS01130 (WP_182187592.1, 225 aa)
  (7R,8S)-7,8-diammoniononanoate + CO2 + ATP = (4R,5S)-dethiobiotin + ADP + phosphate + 3 H(+)
- BioB, Biotin synthase (COG0502; EC 2.8.1.6): F8M42_RS00305 (WP_182187455.1, 323 aa), F8M42_RS06540 (WP_229711500.1, 350 aa)
  (4R,5S)-dethiobiotin + (sulfur carrier)-SH + 2 reduced [2Fe-2S]-[ferredoxin] + 2 S-adenosyl-L-methionine = (sulfur carrier)-H + biotin + 2 5'-deoxyadenosine + 2 L-methionine + 2 oxidized [2Fe-2S]-[ferredoxin]
- BirA2, Biotin-protein ligase (COG0340; EC 6.3.4.15): F8M42_RS06460 (WP_182188514.1, 324 aa)
  biotin + L-lysyl-[protein] + ATP = N(6)-biotinyl-L-lysyl-[protein] + AMP + diphosphate + H(+)
Not found in this genome: CypX (COG2124)

Pathway or system: Biotin biosynthesis.
